Phytohormone action > signalling peptides > CRP (cysteine-rich-peptide) category > RALF/RALFL-peptide activity
Asparagus officinalis, MapMan bin assignment (PLAZA 5.0)

Identifier: 11.10.2.4
Parent bin: Phytohormone action > signalling peptides > CRP (cysteine-rich-peptide) category
Child terms with annotated genes: Phytohormone action > signalling peptides > CRP (cysteine-rich-peptide) category > RALF/RALFL-peptide activity > RALF/RALFL-precursor polypeptide (8); Phytohormone action > signalling peptides > CRP (cysteine-rich-peptide) category > RALF/RALFL-peptide activity > RALF-peptide receptor (CrRLK1L) (9); Phytohormone action > signalling peptides > CRP (cysteine-rich-peptide) category > RALF/RALFL-peptide activity > receptor CrRLK1L chaperone (LLG) (2)

Phytohormone action > signalling peptides > CRP (cysteine-rich-peptide) category > RALF/RALFL-peptide activity > RALF/RALFL-precursor polypeptide (8):
evm.TU.AsparagusV1_02.1675.V1.1, evm.TU.AsparagusV1_02.1256.V1.1, evm.TU.AsparagusV1_05.3060.V1.1, evm.TU.AsparagusV1_02.739.V1.1, evm.TU.AsparagusV1_02.1397.V1.1, evm.TU.AsparagusV1_05.3061.V1.1, evm.TU.AsparagusV1_06.1324.V1.1, evm.TU.AsparagusV1_02.1252.V1.1

Phytohormone action > signalling peptides > CRP (cysteine-rich-peptide) category > RALF/RALFL-peptide activity > RALF-peptide receptor (CrRLK1L) (9):
evm.TU.AsparagusV1_07.1654.V1.1, evm.TU.AsparagusV1_04.2450.V1.1, evm.TU.AsparagusV1_07.320.V1.1, evm.TU.AsparagusV1_06.1931.V1.1, evm.TU.AsparagusV1_07.733.V1.1, evm.TU.AsparagusV1_03.2112.V1.1, evm.TU.AsparagusV1_05.372.V1.1, evm.TU.AsparagusV1_03.2233.V1.1, evm.TU.AsparagusV1_01.1845.V1.1

Phytohormone action > signalling peptides > CRP (cysteine-rich-peptide) category > RALF/RALFL-peptide activity > receptor CrRLK1L chaperone (LLG) (2):
- evm.TU.AsparagusV1_02.212.V1.1
- evm.TU.AsparagusV1_08.3445.V1.1
